scopoletin biosynthesis

Organism: Oryza rufipogon
Source: OrufipogonCyc enzyme list, placed on PMN pathways by enzyme name (computationally predicted pathway/genome database)

Identifier: PWY-6792
Pathway class: Coumarins Biosynthesis
Linked pathways: (E)-caffeoyl-CoA -> phenylpropanoid biosynthesis
Evidence in the reference record: experimental
References: PMID 18547395

Summary (from the reference record of this pathway):
Scopoletin (7-hydroxy-6-methoxy coumarin) is a hydroxycoumarin. It is found in a number of plant species including Arabidopsis, cassava, sweet potato, sunflower, cotton and tobacco [PMID 19004461, 18547395]. Scopoletin is thought to be involved in plant defense responses. In tobacco, accumulation of scopoletin was shown to strongly correlate with tobacco mosaic virus-induced localized acquired resistance [PMID 12060240]. Scopoletin was indicated to have many pharmacological effects as well, such as antidepressant [PMID 20599906], anti-arthritic [PMID 21078410], anti-gastro-esophageal inflammatory [PMID 21163341], potential in ameliorate insulin resistance [PMID 20886413], and potential in treatment of hypertriglyceridemia [PMID 17786283]. In addition, it was also shown to have antitermite activity [PMID 20563628]. The biosynthesis pathway leading to scopoletin in plants is still largely unclear. Genetic and biochemical evidence in Arabidopsis supports that, in this plant, scopoletin is derived from feruloyl-CoA, not ferulate [PMID 18547395] as previously thought. A 2-oxoglutarate-dependent dioxygenase is responsible for the ortho-hydroxylation of feruloyl-CoA, an important branch point from lignin biosynthesis. Ortho-hydroxylation of the feruloyl-CoA aromatic ring is followed by trans-cis isomerization of the side chain, and subsequent lactonization to close the ring and yield scopoletin. The mechanism of the E-Z isomerization step in the biosynthesis of coumarins varies between genera or even species, for being either light-dependent photoisomerization or light-independent enzyme catalyzed isomerization [PMID 19004461]. It is not clear what mechanism is involved in the above depicted scopoletin biosynthesis pathway in Arabidopsis.

Reactions in order:
1. S-adenosyl-L-methionine + (E)-caffeoyl-CoA => H+ + feruloyl-CoA + S-adenosyl-L-homocysteine (EC 2.1.1.104; CAFFEOYL-COA-O-METHYLTRANSFERASE-RXN)
   enzyme: caffeoyl-CoA O-methyltransferase, encoded by ORUFI09G15220, ORUFI08G03560, ORUFI08G21570, ORUFI08G21580, ORUFI06G04380
2. feruloyl-CoA + 2-oxoglutarate + dioxygen => 6'-hydroxyferuloyl-CoA + succinate + CO2 (EC 1.14.11; RXN-12349)
   no enzyme is linked to this step in the database
3. 6'-hydroxyferuloyl-CoA => scopoletin + coenzyme A (RXN-12350; spontaneous)

Genes (5): ORUFI09G15220, ORUFI08G03560, ORUFI08G21570, ORUFI08G21580, ORUFI06G04380
